Lipid metabolism > lipid degradation > phospholipase activities > phospholipase A2 activities > phospholipase A2 (pPLA2-III)
Triticum dicoccoides, MapMan bin assignment (PLAZA 5.0)

Identifier: 5.7.2.2.4
Parent bin: Lipid metabolism > lipid degradation > phospholipase activities > phospholipase A2 activities

Genes assigned to this bin (9):
LOC119285148 LOC119290960 LOC119303423 LOC119312078 TRIDC5AG007250 TRIDC5AG055030 TRIDC5AG061110 TRIDC5BG008710 TRIDC5BG059020
